# Ubiquinone and other terpenoid-quinone biosynthesis - Actinomyces radicidentis
KEGG pathway ard00130
Organism: Actinomyces radicidentis (Prokaryotes > Bacteria > Actinomycetota > Actinomyces)
Genes are placed on KEGG's reference pathway by orthology. The organism may not use every step.
Class: Metabolism > Metabolism of cofactors and vitamins

Ubiquinone (UQ), also called coenzyme Q, and plastoquinone (PQ) are electron carriers in oxidative phosphorylation and photosynthesis, respectively. The quinoid nucleus of ubiquinone is derived from the shikimate pathway; 4-hydroxybenzoate is directly formed from chorismate in bacteria, while it can be formed from either chorismate or tyrosine in yeast. The following biosynthesis of terpenoid moiety involves reactions of prenylation, decarboxylation, and three hydroxylations alternating with three methylations. The order of these reactions are somewhat different between bacteria and yeast. Phylloquinone (vitamin K1), menaquinone (vitamin K2), and tocopherol (vitamin E) are fat-soluble vitamins. Phylloquinone is a compound present in all photosynthetic plants serving as a cofactor for photosystem I-mediated electron transport. Menaquinone is an obligatory component of the electron-transfer pathway in bacteria.

Menaquinone biosynthesis, chorismate (+ polyprenyl-PP) => menaquinol (module M00116, partly present):
1. Chorismate <=> Isochorismate (R01717, EC 5.4.4.2). Catalysed by menaquinone-specific isochorismate synthase: AXF14_01960.
2. Isochorismate => 2-Succinyl-5-enolpyruvyl-6-hydroxy-3-cyclohexene-1-carboxylate. Isochorismate + 2-Oxoglutarate <=> 2-Succinyl-5-enolpyruvyl-6-hydroxy-3-cyclohexene-1-carboxylate + CO2 (R08165, EC 2.2.1.9). Catalysed by 2-succinyl-5-enolpyruvyl-6-hydroxy-3-cyclohexene-1-carboxylate synthase: AXF14_02030.
3. 2-Succinyl-5-enolpyruvyl-6-hydroxy-3-cyclohexene-1-carboxylate => (1R,6R)-6-Hydroxy-2-succinylcyclohexa-2,4-diene-1-carboxylate. Reaction R08166. No gene is listed for this step.
4. (1R,6R)-6-Hydroxy-2-succinylcyclohexa-2,4-diene-1-carboxylate => 2-Succinylbenzoate. 2-Succinylbenzoate + H2O <=> (1R,6R)-6-Hydroxy-2-succinylcyclohexa-2,4-diene-1-carboxylate (R04031, EC 4.2.1.113). Catalysed by o-succinylbenzoate synthase: AXF14_02035.
5. 2-Succinylbenzoate => 2-Succinylbenzoyl-CoA. ATP + 2-Succinylbenzoate + CoA <=> AMP + Diphosphate + 2-Succinylbenzoyl-CoA (R04030, EC 6.2.1.26). Catalysed by o-succinylbenzoate---CoA ligase: AXF14_02200.
6. 2-Succinylbenzoyl-CoA <=> 1,4-Dihydroxy-2-naphthoyl-CoA. 2-Succinylbenzoyl-CoA <=> 1,4-Dihydroxy-2-naphthoyl-CoA + H2O (R07263, EC 4.1.3.36). Catalysed by naphthoate synthase: AXF14_02165.
7. 1,4-Dihydroxy-2-naphthoyl-CoA => 1,4-Dihydroxy-2-naphthoate. Reaction R07262. No gene is listed for this step.
8. 1,4-Dihydroxy-2-naphthoate + all-trans-Polyprenyl diphosphate => Demethylmenaquinol. all-trans-Polyprenyl diphosphate + 1,4-Dihydroxy-2-naphthoate <=> Demethylmenaquinol + Diphosphate + CO2 (R10757, EC 2.5.1.74). Catalysed by 1,4-dihydroxy-2-naphthoate polyprenyltransferase: AXF14_02195.
9. Demethylmenaquinol => Menaquinol. Demethylmenaquinol + S-Adenosyl-L-methionine <=> Menaquinol + S-Adenosyl-L-homocysteine (R09736, EC 2.1.1.163). Catalysed by demethylmenaquinone methyltransferase / 2-methoxy-6-polyprenyl-1,4-benzoquinol methylase: AXF14_01955.

Further reactions:
2-Methoxy-6-all-trans-polyprenyl-1,4-benzoquinol => 5-Methoxy-2-methyl-3-(all-trans-polyprenyl)benzene-1,4-diol. S-Adenosyl-L-methionine + 2-Methoxy-6-all-trans-polyprenyl-1,4-benzoquinol <=> S-Adenosyl-L-homocysteine + 5-Methoxy-2-methyl-3-(all-trans-polyprenyl)benzene-1,4-diol (R09737, EC 2.1.1.201). Catalysed by demethylmenaquinone methyltransferase / 2-methoxy-6-polyprenyl-1,4-benzoquinol methylase: AXF14_01955.
Phylloquinone => Phylloquinol. Phylloquinone + NADH + H+ <=> Phylloquinol + NAD+ (R03816, EC 1.6.5.2). Catalysed by NAD(P)H dehydrogenase (quinone): AXF14_10470.
Menaquinone => Menaquinol. Menaquinone + H+ + NADH <=> Menaquinol + NAD+ (R02964, EC 1.6.5.2). Catalysed by NAD(P)H dehydrogenase (quinone): AXF14_10470.
2-Polyprenyl-6-methoxy-1,4-benzoquinone + S-Adenosyl-L-methionine <=> 2-Polyprenyl-3-methyl-6-methoxy-1,4-benzoquinone + S-Adenosyl-L-homocysteine (R08774). Catalysed by demethylmenaquinone methyltransferase / 2-methoxy-6-polyprenyl-1,4-benzoquinol methylase: AXF14_01955.
